TCA cycle, glyoxylate bypass in Lentzea guizhouensis DHS C013

Genome GCF_001701025.1 (Actinomycetota); 1 of 2 orthologous groups present.

- AceB, Malate synthase (COG2225; EC 2.3.3.9): BBK82_RS21875 (WP_237048306.1, 494 aa)
  glyoxylate + acetyl-CoA + H2O = (S)-malate + CoA + H(+)
Not found in this genome: AceA (COG2224)
